A KEGG organism pathway
Organism: Vreelandella piezotolerans (Prokaryotes > Bacteria > other Gammaproteobacteria > Vreelandella)
Derived from the reference map by orthology, which does not show that the pathway is active here.

## Genes
  GYM47_11550: RNA pyrophosphohydrolase [K08311; EC 3.6.1.-]
  rne (GYM47_10430): ribonuclease E [K08300; EC 3.1.26.12]
  rhlB (GYM47_10225): ATP-dependent RNA helicase RhlB [K03732; EC 5.6.2.7]
  eno (GYM47_03635): phosphopyruvate hydratase [K01689; EC 4.2.1.11]
  pnp (GYM47_01785): polyribonucleotide nucleotidyltransferase [K00962; EC 2.7.7.8]
  GYM47_07080: DEAD/DEAH box helicase [K11927; EC 5.6.2.7]
  GYM47_07955: DEAD/DEAH box helicase [K11927; EC 5.6.2.7]
  rnr (GYM47_12050): ribonuclease R [K12573; EC 3.1.13.1]
  GYM47_04380: DEAD/DEAH box helicase [K05592; EC 5.6.2.7]
  recQ (GYM47_15250): DNA helicase RecQ [K03654; EC 5.6.2.4]
  rho (GYM47_02775): transcription termination factor Rho [K03628]
  GYM47_07825: ribonuclease J [K12574; EC 3.1.-.-]
  dnaK (GYM47_01655): molecular chaperone DnaK [K04043]
  groL (GYM47_09345): chaperonin GroEL [K04077; EC 5.6.1.7]
  hfq (GYM47_10915): RNA chaperone Hfq [K03666]
  ppk1 (GYM47_14350): polyphosphate kinase 1 [K00937; EC 2.7.4.1]
  pcnB (GYM47_01820): polynucleotide adenylyltransferase PcnB [K00970; EC 2.7.7.19]

The pathway described above: RNA degradation - Vreelandella piezotolerans
KEGG pathway hpiz03018
Class: Genetic Information Processing > Folding, sorting and degradation
